Carbapenem biosynthesis - Fidelibacter multiformis
KEGG pathway fml00332
Organism: Fidelibacter multiformis (Prokaryotes > Bacteria > Fidelibacterota > Fidelibacter)
Projected from a reference pathway through KEGG orthologs, so not all of it need apply to this organism.
Only part of this genome's gene assignments is listed here.
Class: Metabolism > Biosynthesis of other secondary metabolites

## Reactions
  L-Glutamate => L-Glutamyl 5-phosphate. ATP + L-Glutamate <=> ADP + L-Glutamyl 5-phosphate (R00239, EC 2.7.2.11). Catalysed by glutamate 5-kinase: proB (FMIA91_09210).
